Organism: Photorhabdus laumondii subsp. laumondii TTO1. Proteins placed by automatic annotation (unreviewed entries).

Sub-pathway: D-glyceraldehyde 3-phosphate and pyruvate from 2-dehydro-3-deoxy-D-gluconate
Step 2 of 2: 2-dehydro-3-deoxy-phosphogluconate aldolase (EC 4.1.2.14); 2-dehydro-3-deoxy-phosphogluconate/2-dehydro-3-deoxy-6-phosphogalactonate aldolase (EC 4.1.2.55). Genes: eda (plu0178, Q7N9X3)
  2-dehydro-3-deoxy-6-phospho-D-gluconate = D-glyceraldehyde 3-phosphate + pyruvate [RHEA:17089]

Pathway: 2-dehydro-3-deoxy-D-gluconate degradation (carbohydrate acid metabolism) in Photorhabdus laumondii subsp. laumondii TTO1.
